A KEGG organism pathway
Organism: Acinetobacter bereziniae (Prokaryotes > Bacteria > other Gammaproteobacteria > Acinetobacter)
Projected from a reference pathway through KEGG orthologs, so not all of it need apply to this organism.

Reactions:
  D-Glucose 1-phosphate => UDP-glucose. UTP + D-Glucose 1-phosphate <=> Diphosphate + UDP-glucose (R00289, EC 2.7.7.9). Catalysed by UTP--glucose-1-phosphate uridylyltransferase: BSR55_00430.
  D-Glucose 1-phosphate <=> D-Glucose 6-phosphate (R08639, EC 5.4.2.2). Catalysed by phosphomannomutase / phosphoglucomutase: BSR55_04440.
  D-Glucose 6-phosphate <=> D-Fructose 6-phosphate (R00771, EC 5.3.1.9). Catalysed by glucose-6-phosphate isomerase: BSR55_00440.

Compounds on the reference map, across all species:
UDP-glucose; D-Glucose; D-Fructose 6-phosphate; Sucrose; D-Glucose 6-phosphate; D-Fructose; D-Glucose 1-phosphate; Cellobiose; Maltose; Isomaltose; Starch; Dextran; GDP-glucose; ADP-glucose; CDP-glucose; beta-D-Glucose 1-phosphate; alpha,alpha'-Trehalose 6-phosphate; Amylose; Dextrin; Cellulose; beta-D-Glucoside; 1,3-beta-D-Glucan; Cyclomaltodextrin; alpha,alpha-Trehalose; alpha-D-Glucose 1,6-bisphosphate; Levanbiose; Cellodextrin; Maltodextrin; Sucrose 6'-phosphate; Maltose 6'-phosphate; (2,1-beta-D-Fructosyl)n; 6-Phospho-beta-D-glucosyl-(1,4)-D-glucose; 3-Ketosucrose; Levan; 1-alpha-D-[(1->4)-alpha-D-Glucosyl](n-1)-alpha-D-glucopyranoside; Sucrose 6-phosphate; alpha-Maltose 1-phosphate

This pathway is Starch and sucrose metabolism - Acinetobacter bereziniae.
KEGG pathway aber00500
Class: Metabolism > Carbohydrate metabolism

Related pathways:
  Glycolysis / Gluconeogenesis; Amino sugar and nucleotide sugar metabolism
